Organism: Thalassospira alkalitolerans. Proteins placed by automatic annotation (unreviewed entries).

Sub-pathway: sn-glycerol 3-phosphate from glycerol
Step 1 of 1: glycerol kinase (EC 2.7.1.30). Genes: glpK (TALK_12190, A0A1Y2LCV8)
  glycerol + ATP = sn-glycerol 3-phosphate + ADP + H(+) [RHEA:21644]

Pathway: glycerol degradation via glycerol kinase pathway (polyol metabolism) in Thalassospira alkalitolerans.
